Organism: Tripterygium wilfordii
Source: MapMan bin assignment (PLAZA 5.0)

Genes assigned to this bin (1):
- TWI18G0963

MapMan bin: Protein translocation > mitochondrion > outer mitochondrion membrane SAM insertion system > component SAM/Tob55
Identifier: 23.2.2.1
Parent bin: Protein translocation > mitochondrion > outer mitochondrion membrane SAM insertion system
